One subsystem of 2652276.4 (emmamglass/ProbioticsAndWomensHealth), a genome-scale metabolic model of Holdemanella porci: 6 reactions and 8 genes.
The model file names no subsystems; reactions are grouped by the subsystem or pathway that their identifiers have in BiGG, VMH, KEGG or MetaCyc, so a group may be only a fragment of its pathway.
Gene identifiers with a prefix, such as ebm:SG0102_27760, appear to be sequence matches in KEGG and can belong to other species.

reaction | equation | compartment | EC | gene rule | PMID
2-Hydroxybutyrate:NAD+ oxidoreductase | 2-Hydroxybutyrate + NAD ⇌ NADH + H+ + 2-Oxobutyrate | cytosol | 1.1.1.27 | ebm:SG0102_27760 or fro:AALO17_17110 | -
2-Oxobutanoate formate lyase | CoA + 2-Oxobutyrate ⇌ Formate + Propionyl-CoA | cytosol | 2.3.1.-, 2.3.1.54 | mfun:GXM21_03035 or aarg:Aargi30884_12240 | -
Lactoyl-Coa:Propanoate Coa-Transferase | Lactoyl-CoA + Propionate ⇌ Propionyl-CoA + L-Lactate | cytosol | 2.8.3.-, 2.8.3.1 | euc:EC1_11870 | -
PTAALT-RXN | Phosphate + Propionyl-CoA ⇌ CoA + Propionyl phosphate | cytosol | 2.3.1.-, 2.3.1.222, 2.3.1.8 | euc:EC1_02650 | -
ATP:propanoate phosphotransferase | ATP + Propionate ⇌ Propionyl phosphate + ADP | cytosol | 2.7.2.1, 2.7.2.15 | euc:EC1_14560 | -
Propane-1,2-diol:NAD+ oxidoreductase | 1,2-Propanediol + NAD ⇌ L-Lactaldehyde + NADH + H+ | cytosol | 1.1.1.77 | aarg:Aargi30884_18520 | -

Genes: ebm:SG0102_27760, fro:AALO17_17110, euc:EC1_11870, mfun:GXM21_03035, aarg:Aargi30884_12240, euc:EC1_14560, aarg:Aargi30884_18520, euc:EC1_02650

Subsystem: Propanoate metabolism